Organism: Glaciecola 4H-3-7YE-5 4H-3-7YE-5, genome GCA_000212335.1 (Gammaproteobacteria); 8 of 9 orthologous groups of one pathway present.

- SecA, Preprotein translocase subunit SecA (COG0653): Glaag_0853 (AEE21816.1, 909 aa)
- SecB, Preprotein translocase subunit SecB (COG1952): Glaag_3607 (AEE24537.1, 169 aa)
- SecE, Preprotein translocase subunit SecE (COG0690): Glaag_0664 (AEE21627.1, 125 aa)
- SecG, Protein translocase subunit SecG (COG1314): Glaag_2754 (AEE23693.1, 123 aa)
- SecY, Preprotein translocase subunit SecY (COG0201): Glaag_3399 (AEE24333.1, 439 aa)
- Srp, Signal recognition particle GTPase Srp/Ffh (COG0541): Glaag_2660 (AEE23600.1, 458 aa)
- FtsY, Signal recognition particle GTPase FtsY (COG0552): Glaag_3933 (AEE24859.1, 483 aa)
- YidC, Membrane protein insertase Oxa1/YidC/SpoIIIJ (COG0706): Glaag_4276 (AEE25199.1, 543 aa)
Not found in this genome: Oxa1 (COG1422)

Pathway or system: Sec pathway.
